A KEGG organism pathway
Organism: Tessaracoccus lapidicaptus (Prokaryotes > Bacteria > Actinomycetota > Tessaracoccus)
Projected from a reference pathway through KEGG orthologs, so not all of it need apply to this organism.

## Reactions
- Digalactosylceramide => Galactosylceramide. Digalactosylceramide + H2O <=> Galactosylceramide + D-Galactose (R04019, EC 3.2.1.22). Catalysed by alpha-galactosidase: agaSK (TLA_TLA_00983), rafA_1 (TLA_TLA_01996), rafA_2 (TLA_TLA_02852).
- Lactosylceramide => Glucosylceramide. Lactosylceramide + H2O <=> Glucosylceramide + D-Galactose (R03355, EC 3.2.1.23). Catalysed by beta-galactosidase: lacZ (TLA_TLA_01378), cbgA (TLA_TLA_01516).
- GM4 => Galactosylceramide. Galactosylceramide + N-Acetylneuraminate <=> GM4 + H2O (R04018, EC 3.2.1.18). Catalysed by sialidase-1: nedA (TLA_TLA_02790).
- alpha-D-Galactosyl-(1->4)-beta-D-galactosyl-(1->4)-beta-D-glucosyl-(1<->1)-ceramide => Lactosylceramide. alpha-D-Galactosyl-(1->4)-beta-D-galactosyl-(1->4)-beta-D-glucosyl-(1<->1)-ceramide + H2O <=> D-Galactose + Lactosylceramide (R03618, EC 3.2.1.22). Catalysed by alpha-galactosidase: agaSK, rafA_1, rafA_2.
- GM3 => Lactosylceramide. Lactosylceramide + N-Acetylneuraminate <=> GM3 + H2O (R03491, EC 3.2.1.18). Catalysed by sialidase-1: nedA.

The pathway described above: Sphingolipid metabolism - Tessaracoccus lapidicaptus
KEGG pathway tla00600
Class: Metabolism > Lipid metabolism
